Pathway: Sphingolipid metabolism - Planococcus versutus
KEGG pathway pll00600
Organism: Planococcus versutus (Prokaryotes > Bacteria > Bacilli > Planococcus)
Projected from a reference pathway through KEGG orthologs, so not all of it need apply to this organism.
Class: Metabolism > Lipid metabolism

Reactions
* Gangliotriaosylceramide-II3 sulfate => Lactosylceramide sulfate. Gangliotriaosylceramide-II3 sulfate + H2O <=> Lactosylceramide sulfate + N-Acetyl-D-galactosamine (R12963, EC 3.2.1.52). Catalysed by hexosaminidase: I858_015095.
* Globoside => alpha-D-Galactosyl-(1->4)-beta-D-galactosyl-(1->4)-beta-D-glucosyl-(1<->1)-ceramide. alpha-D-Galactosyl-(1->4)-beta-D-galactosyl-(1->4)-beta-D-glucosyl-(1<->1)-ceramide + N-Acetyl-D-galactosamine <=> Globoside + H2O (R04184, EC 3.2.1.52). Catalysed by hexosaminidase: I858_015095.
* N-Acetyl-D-galactosaminyl-(N-acetylneuraminyl)-D-galactosyl-D-glucosylceramide => GM3. N-Acetyl-D-galactosaminyl-(N-acetylneuraminyl)-D-galactosyl-D-glucosylceramide + H2O <=> GM3 + N-Acetyl-D-galactosamine (R04586, EC 3.2.1.52). Catalysed by hexosaminidase: I858_015095.
* GA2 => Lactosylceramide. GA2 + H2O <=> Lactosylceramide + N-Acetyl-D-galactosamine (R03492, EC 3.2.1.52). Catalysed by hexosaminidase: I858_015095.
